# Ribosome - Pectobacterium polonicum
KEGG pathway ppoo03010
Organism: Pectobacterium polonicum (Prokaryotes > Bacteria > Enterobacteria > Pectobacterium)
The steps and any description are KEGG's general ones. This genome's genes are matched to them by orthology.
Only part of this genome's gene assignments is listed here.
Class: Genetic Information Processing > Translation

## Genes
* rplA (LW347_01320): large subunit ribosomal protein L1 [K02863]
* rplJ (LW347_01325): large subunit ribosomal protein L10 [K02864]
* rplK (LW347_01315): large subunit ribosomal protein L11 [K02867]
* rplM (LW347_01800): 50S ribosomal protein L13 [K02871]
* rplN (LW347_19395): large subunit ribosomal protein L14 [K02874]
* rplO (LW347_19350): large subunit ribosomal protein L15 [K02876]
* rplP (LW347_19410): large subunit ribosomal protein L16 [K02878]
* rplQ (LW347_19315): large subunit ribosomal protein L17 [K02879]
* rplR (LW347_19365): large subunit ribosomal protein L18 [K02881]
* rplB (LW347_19430): large subunit ribosomal protein L2 [K02886]
* rplT (LW347_09890): large subunit ribosomal protein L20 [K02887]
* rplU (LW347_03245): large subunit ribosomal protein L21 [K02888]
* rplV (LW347_19420): large subunit ribosomal protein L22 [K02890]
* rplW (LW347_19435): large subunit ribosomal protein L23 [K02892]
* rplX (LW347_19390): large subunit ribosomal protein L24 [K02895]
* rplY (LW347_08550): large subunit ribosomal protein L25 [K02897]
* rpmA (LW347_03250): large subunit ribosomal protein L27 [K02899]
* rpmB (LW347_20870): large subunit ribosomal protein L28 [K02902]
* rpmC (LW347_19405): large subunit ribosomal protein L29 [K02904]
* rplC (LW347_19445): large subunit ribosomal protein L3 [K02906]
* rpmD (LW347_19355): large subunit ribosomal protein L30 [K02907]
* rpmF (LW347_12740): large subunit ribosomal protein L32 [K02911]
* rpmG (LW347_20865): large subunit ribosomal protein L33 [K02913]
* rpmH (LW347_21895): large subunit ribosomal protein L34 [K02914]
* rpmI (LW347_09885): large subunit ribosomal protein L35 [K02916]
* ykgO (LW347_05970): large subunit ribosomal protein L36 [K02919]
* rpmJ (LW347_19340): large subunit ribosomal protein L36 [K02919]
* rplD (LW347_19440): large subunit ribosomal protein L4 [K02926]
* rplE (LW347_19385): large subunit ribosomal protein L5 [K02931]
* rplL (LW347_01330): large subunit ribosomal protein L7/L12 [K02935]
* rplI (LW347_17390): large subunit ribosomal protein L9 [K02939]
* rpsA (LW347_09075): small subunit ribosomal protein S1 [K02945]
* rpsK (LW347_19330): small subunit ribosomal protein S11 [K02948]
* rpsL (LW347_19485): small subunit ribosomal protein S12 [K02950]
* rpsM (LW347_19335): small subunit ribosomal protein S13 [K02952]
* rpsN (LW347_19380): small subunit ribosomal protein S14 [K02954]
* rpsO (LW347_03340): small subunit ribosomal protein S15 [K02956]
* rpsP (LW347_16090): small subunit ribosomal protein S16 [K02959]
* rpsQ (LW347_19400): small subunit ribosomal protein S17 [K02961]
* rpsR (LW347_17395): small subunit ribosomal protein S18 [K02963]
* rpsS (LW347_19425): small subunit ribosomal protein S19 [K02965]
* rpsB (LW347_05375): small subunit ribosomal protein S2 [K02967]
* rpsT (LW347_18540): small subunit ribosomal protein S20 [K02968]
* rpsU (LW347_03205): small subunit ribosomal protein S21 [K02970]
* rpsC (LW347_19415): small subunit ribosomal protein S3 [K02982]
* rpsD (LW347_19325): small subunit ribosomal protein S4 [K02986]
* rpsE (LW347_19360): small subunit ribosomal protein S5 [K02988]
* rpsF (LW347_17405): small subunit ribosomal protein S6 [K02990]
* rpsG (LW347_19480): small subunit ribosomal protein S7 [K02992]
* rpsH (LW347_19375): small subunit ribosomal protein S8 [K02994]
* rpsI (LW347_01805): small subunit ribosomal protein S9 [K02996]
